Gluconeogenesis in Rhizobium subbaraonis

Class: Carbohydrate biosynthesis. Proteins placed by automatic annotation (unreviewed entries).

Member: glucose-6-phosphate isomerase (EC 5.3.1.9). Genes: pgi (SAMN05892877_11269, A0A285UQJ0)
  alpha-D-glucose 6-phosphate = beta-D-fructose 6-phosphate [RHEA:11816]
Member: triose-phosphate isomerase (EC 5.3.1.1). Genes: SAMN05892877_10374 (A0A285U855), tpiA (SAMN05892877_105298, A0A285UBS7)
  D-glyceraldehyde 3-phosphate = dihydroxyacetone phosphate [RHEA:18585]
Member: phosphoenolpyruvate carboxykinase (ATP) (EC 4.1.1.49). Genes: pckA (SAMN05892877_10423, A0A285UA30)
  oxaloacetate + ATP = phosphoenolpyruvate + ADP + CO2 [RHEA:18617]
Member: pyruvate carboxylase (EC 6.4.1.1). Genes: SAMN05892877_104295 (A0A285U785)
  hydrogencarbonate + pyruvate + ATP = oxaloacetate + ADP + phosphate + H(+) [RHEA:20844]
